Organism: Methylocucumis oryzae. Proteins placed by automatic annotation (unreviewed entries).

Sub-pathway: AMP from IMP
Step 2 of 2: adenylosuccinate lyase (EC 4.3.2.2). Genes: VZ94_17060 (A0A0F3IJ81)
  N(6)-(1,2-dicarboxyethyl)-AMP = fumarate + AMP [RHEA:16853]
  (2S)-2-[5-amino-1-(5-phospho-beta-D-ribosyl)imidazole-4-carboxamido]succinate = 5-amino-1-(5-phospho-beta-D-ribosyl)imidazole-4-carboxamide + fumarate [RHEA:23920]

Pathway: AMP biosynthesis via de novo pathway (purine metabolism) in Methylocucumis oryzae.
